Pantothenate and CoA biosynthesis - Helicobacter mustelae
KEGG pathway hms00770
Organism: Helicobacter mustelae (Prokaryotes > Bacteria > Campylobacterota > Helicobacter)
Projected from a reference pathway through KEGG orthologs, so not all of it need apply to this organism.
Class: Metabolism > Metabolism of cofactors and vitamins

Coenzyme A biosynthesis, pantothenate => CoA (module M00120, complete in this genome):
(1) Pantothenate => D-4'-Phosphopantothenate. ATP + Pantothenate <=> ADP + D-4'-Phosphopantothenate (R03018, EC 2.7.1.33). Catalysed by type III pantothenate kinase: HMU09000.
(2) D-4'-Phosphopantothenate => (R)-4'-Phosphopantothenoyl-L-cysteine. CTP + D-4'-Phosphopantothenate + L-Cysteine <=> CMP + Diphosphate + (R)-4'-Phosphopantothenoyl-L-cysteine (R04231, EC 6.3.2.5). Catalysed by phosphopantothenoylcysteine decarboxylase / phosphopantothenate---cysteine ligase: dfp (HMU12950).
(3) (R)-4'-Phosphopantothenoyl-L-cysteine => Pantetheine 4'-phosphate. (R)-4'-Phosphopantothenoyl-L-cysteine <=> Pantetheine 4'-phosphate + CO2 (R03269, EC 4.1.1.36). Catalysed by phosphopantothenoylcysteine decarboxylase / phosphopantothenate---cysteine ligase: dfp.
(4) Pantetheine 4'-phosphate <=> Dephospho-CoA. ATP + Pantetheine 4'-phosphate <=> Diphosphate + Dephospho-CoA (R03035, EC 2.7.7.3). Catalysed by pantetheine-phosphate adenylyltransferase: kdtB (HMU02770).
(5) Dephospho-CoA => CoA. ATP + Dephospho-CoA <=> ADP + CoA (R00130, EC 2.7.1.24). Catalysed by dephospho-CoA kinase: HMU05870.

Pantothenate biosynthesis, valine/L-aspartate => pantothenate (module M00119, partly present):
(1) L-Valine <=> 3-Methyl-2-oxobutanoic acid. L-Valine + 2-Oxoglutarate <=> 3-Methyl-2-oxobutanoic acid + L-Glutamate (R01214, EC 2.6.1.42). Catalysed by branched-chain amino acid aminotransferase: ilvE (HMU13040).
(2) 3-Methyl-2-oxobutanoic acid => 2-Dehydropantoate. 5,10-Methylenetetrahydrofolate + 3-Methyl-2-oxobutanoic acid + H2O <=> Tetrahydrofolate + 2-Dehydropantoate (R01226, EC 2.1.2.11). Catalysed by 3-methyl-2-oxobutanoate hydroxymethyltransferase: panB (HMU01800).
(3) 2-Dehydropantoate <=> (R)-Pantoate. Reaction R02472. No gene is listed for this step.
(4) New starting compound: L-Aspartate => beta-Alanine. L-Aspartate <=> beta-Alanine + CO2 (R00489, EC 4.1.1.11). Catalysed by aspartate 1-decarboxylase: panD (HMU09860).
(5) (R)-Pantoate + beta-Alanine => Pantothenate. ATP + (R)-Pantoate + beta-Alanine <=> AMP + Diphosphate + Pantothenate (R02473, EC 6.3.2.1). Catalysed by pantoate--beta-alanine ligase: panC (HMU01580).

Further reactions:
  CoA + Apo-[acyl-carrier protein] => Acyl-carrier protein + Adenosine 3',5'-bisphosphate. CoA + Apo-[acyl-carrier protein] <=> Adenosine 3',5'-bisphosphate + Acyl-carrier protein (R01625, EC 2.7.8.7). Catalysed by holo-[acyl-carrier protein] synthase: acpS (HMU11050).
  Pyruvate => (S)-2-Acetolactate. (S)-2-Acetolactate + CO2 <=> 2 Pyruvate (R00226, EC 2.2.1.6). Catalysed by acetolactate synthase I/II/III large subunit: alsS (HMU11770); acetolactate synthase I/III small subunit: ilvH (HMU11780).
  (S)-2-Acetolactate => (R)-2,3-Dihydroxy-3-methylbutanoate. (R)-2,3-Dihydroxy-3-methylbutanoate + NADP+ <=> (S)-2-Acetolactate + NADPH + H+ (R04439, EC 1.1.1.86). Catalysed by ketol-acid reductoisomerase: ilvC (HMU11790).
  (R)-2,3-Dihydroxy-3-methylbutanoate => 3-Methyl-2-oxobutanoic acid. (R)-2,3-Dihydroxy-3-methylbutanoate <=> 3-Methyl-2-oxobutanoic acid + H2O (R04441, EC 4.2.1.9). Catalysed by dihydroxy-acid dehydratase: ilvD (HMU11760).
  Pantetheine => Pantetheine 4'-phosphate. ATP + Pantetheine <=> ADP + Pantetheine 4'-phosphate (R02971, EC 2.7.1.33). Catalysed by type III pantothenate kinase: HMU09000.
  N-((R)-Pantothenoyl)-L-cysteine => (R)-4'-Phosphopantothenoyl-L-cysteine. ATP + N-((R)-Pantothenoyl)-L-cysteine <=> ADP + (R)-4'-Phosphopantothenoyl-L-cysteine (R04391, EC 2.7.1.33). Catalysed by type III pantothenate kinase: HMU09000.

Modules complete in this genome:
  Valine/isoleucine biosynthesis, pyruvate => valine / 2-oxobutanoate => isoleucine (M00019)
  Coenzyme A biosynthesis, pantothenate => CoA (M00120)
